One subsystem of EMBL GEMs Mycobacterium gilvum Spyr1, a genome-scale metabolic model of Mycobacterium gilvum Spyr1: 4 reactions and 1 gene.
The model file names no subsystems; reactions are grouped by the subsystem or pathway that their identifiers have in BiGG, VMH, KEGG or MetaCyc, so a group may be only a fragment of its pathway.

1. DCPDPS
   Farnesyl diphosphate + 7 Isopentenyl diphosphate -> 7 Diphosphate + (E,E,E,E,E,E,E,Z,Z) Decaprenyl diphosphate  (cytosol)

2. UDPDPS2
   Isopentenyl diphosphate + (E,E,E,E,E,E,E,Z,Z) Decaprenyl diphosphate -> Diphosphate + Undecaprenyl diphosphate  (cytosol)
   Genes: WP_013471375.1

3. Decaprenyl synthase, EC 2.5.1.91
   Farnesyl diphosphate + 7 Isopentenyl diphosphate -> 7 Diphosphate + All trans Decaprenyl diphosphate  (cytosol)

4. Undecaprenyl-diphosphate synthase
   Isopentenyl diphosphate + All trans Decaprenyl diphosphate -> Diphosphate + Undecaprenyl diphosphate  (cytosol)
   Genes: WP_013471375.1

Subsystem: Polyprenyl Metabolism